Cyyr1
Organism: Rattus norvegicus (translated from human by orthology)
Identifier: Q5PQS5
Protein name: Cysteine and tyrosine-rich protein 1

Regulation collected from pathway and interaction resources:
- A0A0G2JSI8 regulates transcription of Cyyr1 [HTRIdb; PMID 20610535]
- E2f4 regulates transcription of Cyyr1 [HTRIdb; PMID 17531812]